Phytohormone action > abscisic acid > biosynthesis > neoxanthin biosynthesis cofactor (NXD1)
Micromonas commoda, MapMan bin assignment (PLAZA 5.0)

Identifier: 11.1.1.3
Parent bin: Phytohormone action > abscisic acid > biosynthesis

Genes assigned to this bin (1):
- MCO09G131
